Polypeptide chain elongation in Paenibacillus lutrae

Class: Protein biosynthesis. Proteins placed by automatic annotation (unreviewed entries).

Other members. Genes: efp (EDM21_11695, A0A7X3JZL8)
